MapMan bin: Vesicle trafficking > ER export trafficking > vesicle tethering > TRAPP-I tethering complex
Species: Setaria italica
Database: MapMan bin assignment (PLAZA 5.0)
Identifier: 22.1.3.1
Parent bin: Vesicle trafficking > ER export trafficking > vesicle tethering
Child terms with annotated genes: Vesicle trafficking > ER export trafficking > vesicle tethering > TRAPP-I tethering complex > component TRAPPC1/BET5 (1); Vesicle trafficking > ER export trafficking > vesicle tethering > TRAPP-I tethering complex > component TRAPPC2/TRS20 (3); Vesicle trafficking > ER export trafficking > vesicle tethering > TRAPP-I tethering complex > component TRAPPC3/BET3 (1); Vesicle trafficking > ER export trafficking > vesicle tethering > TRAPP-I tethering complex > component TRAPPC4/TRS23 (2); Vesicle trafficking > ER export trafficking > vesicle tethering > TRAPP-I tethering complex > component TRAPPC5/TRS31 (1); Vesicle trafficking > ER export trafficking > vesicle tethering > TRAPP-I tethering complex > component TRAPPC6/TRS33 (1)

Vesicle trafficking > ER export trafficking > vesicle tethering > TRAPP-I tethering complex > component TRAPPC1/BET5 (1):
- Seita.5G014100

Vesicle trafficking > ER export trafficking > vesicle tethering > TRAPP-I tethering complex > component TRAPPC2/TRS20 (3):
- Seita.1G231700
- Seita.4G288500
- Seita.7G157700

Vesicle trafficking > ER export trafficking > vesicle tethering > TRAPP-I tethering complex > component TRAPPC3/BET3 (1):
- Seita.2G409800

Vesicle trafficking > ER export trafficking > vesicle tethering > TRAPP-I tethering complex > component TRAPPC4/TRS23 (2):
Seita.4G072500, Seita.7G097900

Vesicle trafficking > ER export trafficking > vesicle tethering > TRAPP-I tethering complex > component TRAPPC5/TRS31 (1):
- Seita.3G198200

Vesicle trafficking > ER export trafficking > vesicle tethering > TRAPP-I tethering complex > component TRAPPC6/TRS33 (1):
- Seita.3G100900
